N(7)-methylguanine-tRNA biosynthesis in Sphingobacterium detergens

Class: tRNA modification. Proteins placed by automatic annotation (unreviewed entries).

Member: tRNA (guanine(46)-N(7))-methyltransferase (EC 2.1.1.33). Genes: trmB (DFQ12_3710, A0A420AYY2)
  guanosine(46) in tRNA + S-adenosyl-L-methionine = N(7)-methylguanosine(46) in tRNA + S-adenosyl-L-homocysteine [RHEA:42708]
